Lipoprotein biosynthesis (diacylglyceryl transfer) in Micromonospora craniellae

Class: Protein modification. Proteins placed by automatic annotation (unreviewed entries).

Member: phosphatidylglycerol--prolipoprotein diacylglyceryl transferase (EC 2.5.1.145). Genes: lgt (D0Q02_06680, A0A372G2X2)
  L-cysteinyl-[prolipoprotein] + a 1,2-diacyl-sn-glycero-3-phospho-(1'-sn-glycerol) = an S-1,2-diacyl-sn-glyceryl-L-cysteinyl-[prolipoprotein] + sn-glycerol 1-phosphate + H(+) [RHEA:56712]
